betulinate biosynthesis

Organism: Arabidopsis lyrata
Source: AlyrataCyc enzyme list, placed on PMN pathways by enzyme name (computationally predicted pathway/genome database)

Identifier: PWY-7067
Pathway class: Triterpenoid Biosynthesis
Linked pathways: lupeol -> lupeol biosynthesis
Evidence in the reference record: computational

Summary (from the reference record of this pathway):
Betulinate is a hydroxyl pentacyclic triterpenoic acid that occurs naturally in many plants. As many other triterpenoids betulinate (betulinic acid) has been reported to exhibit a variety of pharmacological effects such as cytotoxic activity [PMID 18835348], activation of insulin secretion in pancreatic β-cells [PMID 14733500], anti-human immunodeficiency virus (HIV) activities [PMID 19520182] and antitumor activity [PMID 20075711] by inducing apoptosis in tumor cells [PMID 15802021]. The cyclization of 2,3-oxidosqualene to form lupeol in this pathway is catalyzed by a oxidosqualene cyclase (lupeol synthase) (see lupeol biosynthesis). A microsomal cytochrome P450-dependent oxidase (CYP716A12) catalyzes a series of oxidation reactions at C-28 of the lupeol backbone which results in the formation of betulinate through the intermediates betulin and probably betulinic aldehyde. The multifunctional lupeol 28-oxidase (CYP716A12) was not only able to carry out the three sequential oxidation steps from lupeol towards betulinate but was also found to catalyze the three-step-oxidation of both α-amyrin to form ursolate (acting as α-amyrin 28-oxidase, see ursolate biosynthesis) and β-amyrin to biosynthesize oleanolate (acting as β-amyrin 28-oxidase, see oleanolate biosynthesis) [PMID 22039103]. Besides the multifunctional Medicago lupeol 28-oxidase another cytochrome P450-dependent oxidase (CYP716A15) has been identified in Vitis vinifera through coexpression analysis and shown to catalyze the same series of oxidations on C-28 of the lupeol core structure to form betulinate [PMID 22039103]. Such multifunctional cytochrome P450's functionalizing substrate backbones with a series of oxidative steps have also been reported in the formation of another triterpenoid, i.e. glycyrrhetinate (see glycyrrhetinate biosynthesis) where β-amyrin 11-oxidase (CYP88D6) and 11-oxo-β-amyrin 30-oxidase (CYP72A154) have been shown to carry out a sequential two (on C-11) and three-step substrate oxidation (on C-30), respectively [PMID 18779566] [PMID 22128119].

Reaction steps:
1. lupeol + NADPH + dioxygen + H+ => betulin + NADP+ + H2O (EC 1.14.13; RXN-13497)
   enzyme: beta-amyrin 28-monooxygenase, encoded by AL7G45090
2. betulin + NADPH + H+ + dioxygen => betulinic aldehyde + NADP+ + 2 H2O (EC 1.14.19; RXN-13498)
   enzyme: beta-amyrin 28-monooxygenase, encoded by AL7G45090
3. betulinic aldehyde + NADPH + dioxygen => betulinate + NADP+ + H2O (EC 1.14.13; RXN-13499)
   enzyme: beta-amyrin 28-monooxygenase, encoded by AL7G45090

Genes (1): AL7G45090
